A KEGG organism pathway
Organism: Mannheimia succiniciproducens (Prokaryotes > Bacteria > other Gammaproteobacteria > Basfia)
The steps and any description are KEGG's general ones. This genome's genes are matched to them by orthology.

Reactions:
Chloroacetaldehyde => Chloroacetic acid. Chloroacetaldehyde + NAD+ + H2O <=> Chloroacetic acid + NADH + H+ (R05286, EC 1.2.1.3). Catalysed by aldehyde dehydrogenase (NAD+): putA (MS1551), putA (MS2132).
trans-3-Chloro-2-propene-1-ol => trans-3-Chloroallyl aldehyde. trans-3-Chloro-2-propene-1-ol + NAD+ <=> trans-3-Chloroallyl aldehyde + NADH + H+ (R05233, EC 1.1.1.1). Catalysed by S-(hydroxymethyl)glutathione dehydrogenase / alcohol dehydrogenase: adhC (MS1386); acetaldehyde dehydrogenase / alcohol dehydrogenase: eutG (MS2190); alcohol dehydrogenase: eutG (MS1802).
trans-3-Chloroallyl aldehyde => trans-3-Chloroacrylic acid. trans-3-Chloroallyl aldehyde + H2O <=> trans-3-Chloroacrylic acid + 2 H+ (R05237, EC 1.2.1.3). Catalysed by aldehyde dehydrogenase (NAD+): putA.
cis-3-Chloro-2-propene-1-ol => cis-3-Chloroallyl aldehyde. cis-3-Chloro-2-propene-1-ol + NAD+ <=> cis-3-Chloroallyl aldehyde + NADH + H+ (R05234, EC 1.1.1.1). Catalysed by S-(hydroxymethyl)glutathione dehydrogenase / alcohol dehydrogenase: adhC; acetaldehyde dehydrogenase / alcohol dehydrogenase: eutG; alcohol dehydrogenase: eutG.
cis-3-Chloroallyl aldehyde => cis-3-Chloroacrylic acid. cis-3-Chloroallyl aldehyde + H2O <=> cis-3-Chloroacrylic acid + 2 H+ (R05238, EC 1.2.1.3). Catalysed by aldehyde dehydrogenase (NAD+): putA.

The pathway described above: Chloroalkane and chloroalkene degradation - Mannheimia succiniciproducens
KEGG pathway msu00625
Class: Metabolism > Xenobiotics biodegradation and metabolism
